A KEGG organism pathway
Organism: Mycobacterium saskatchewanense (Prokaryotes > Bacteria > Actinomycetota > Mycobacterium)
Derived from the reference map by orthology, which does not show that the pathway is active here.

Reactions
  Cyclohexanone => epsilon-Caprolactone. Cyclohexanone + Oxygen + NADPH + H+ <=> epsilon-Caprolactone + NADP+ + H2O (R02231, EC 1.14.13.22). Catalysed by cyclohexanone monooxygenase: MSAS_36170, MSAS_41630.
  epsilon-Caprolactone => 6-Hydroxyhexanoic acid. epsilon-Caprolactone + H2O <=> 6-Hydroxyhexanoic acid (R03751, EC 3.1.1.83). Catalysed by epsilon-lactone hydrolase: MSAS_01440.
  Adipyl-CoA => 5-Carboxy-2-pentenoyl-CoA. Adipyl-CoA + FAD <=> 5-Carboxy-2-pentenoyl-CoA + FADH2 (R06943, EC 1.3.99.-). Catalysed by acyl-CoA dehydrogenase: MSAS_19080.
  5-Carboxy-2-pentenoyl-CoA => (3S)-3-Hydroxyadipyl-CoA. 5-Carboxy-2-pentenoyl-CoA + H2O <=> (3S)-3-Hydroxyadipyl-CoA (R06942, EC 4.2.1.17). Catalysed by enoyl-CoA hydratase: echA8 (MSAS_22550), echA14_1 (MSAS_17790), echA12 (MSAS_02390), echA17 (MSAS_52660), echA14_2 (MSAS_43310); 3-hydroxyacyl-CoA dehydrogenase / enoyl-CoA hydratase / 3-hydroxybutyryl-CoA epimerase: fadB (MSAS_25570).
  (3S)-3-Hydroxyadipyl-CoA => 3-Oxoadipyl-CoA. (3S)-3-Hydroxyadipyl-CoA + NAD+ <=> 3-Oxoadipyl-CoA + NADH + H+ (R06941, EC 1.1.1.35). Catalysed by 3-hydroxyacyl-CoA dehydrogenase / enoyl-CoA hydratase / 3-hydroxybutyryl-CoA epimerase: fadB.
  Cyclohexane => Cyclohexanol. Cyclohexane + Oxygen + NADH + H+ <=> Cyclohexanol + NAD+ + H2O (R06945, EC 1.14.15.3). Catalysed by alkane 1-monooxygenase: alkB (MSAS_48430).

The pathway described above: Caprolactam degradation - Mycobacterium saskatchewanense
KEGG pathway msak00930
Class: Metabolism > Xenobiotics biodegradation and metabolism
